# Solute transport > carrier-mediated transport > IT superfamily > phosphate transporter (PHO-type)

Organism: Arabidopsis thaliana
Source: MapMan bin assignment (Mercator4 X4, Ensembl Plants 39)

Genes assigned to this bin (9):
AT3G29060, PHO1;H1, AT1G26730, AT1G35350, SHB1, AT2G03260, AT1G69480, AT2G03250, AT2G03240

Identifier: 24.2.7.4
Parent bin: Solute transport > carrier-mediated transport > IT superfamily
